Organism: Hordeum vulgare
Source: MapMan bin assignment (PLAZA 5.0)

Genes assigned to this bin (2):
- Horvu_MOREX_2H01G697100
- Horvu_MOREX_5H01G529500

MapMan bin: Cell wall organisation > lignin > monolignol biosynthesis > Cyt-P450 hydroxylase electron supply > NADPH:cytochrome P450 reductase (CPR)
Identifier: 21.6.1.10.1
Parent bin: Cell wall organisation > lignin > monolignol biosynthesis > Cyt-P450 hydroxylase electron supply
